Protein modification > phosphorylation > protein kinase (TLK)
Zoysia japonica ssp. nagirizaki, MapMan bin assignment (PLAZA 5.0)

Identifier: 18.4.20
Parent bin: Protein modification > phosphorylation

Genes assigned to this bin (1):
- Zjn_sc00014.1.g04250.1.sm.mkhc
